Organism: Oryza sativa ssp. japonica
Source: MapMan bin assignment (PLAZA 5.0)

Genes assigned to this bin (4):
LOC4327549, LOC4349748, LOC4351463, LOC9270850

MapMan bin: RNA biosynthesis > DNA-dependent RNA polymerase (Pol) complexes > Pol I-V shared regulatory components > subunit 5
Identifier: 15.1.6.3
Parent bin: RNA biosynthesis > DNA-dependent RNA polymerase (Pol) complexes > Pol I-V shared regulatory components
